One subsystem of EMBL GEMs Microbacterium testaceum StLB037, a genome-scale metabolic model of Microbacterium testaceum StLB037: 4 reactions and 6 genes.
The model file names no subsystems; reactions are grouped by the subsystem or pathway that their identifiers have in BiGG, VMH, KEGG or MetaCyc, so a group may be only a fragment of its pathway.

1. L-alanine dehydrogenase, EC 1.4.1.1
   L-Alanine + H2O + NAD+ => H+ + NADH + Ammonium + Pyruvate  (cytosol)
   Genes: WP_013585327.1

2. Pyridoxal-5-phosphate synthase
   Glyceraldehyde 3-phosphate + L-Glutamine + Alpha-D-Ribose 5-phosphate => L-Glutamate + H+ + 3 H2O + Phosphate + Pyridoxal 5'-phosphate  (cytosol)
   Genes: WP_013586587.1 and WP_099046935.1

3. Ornithine transacetylase, EC 2.3.1.35
   N2-Acetyl-L-ornithine + L-Glutamate <=> N-Acetyl-L-glutamate + Ornithine  (cytosol)
   Genes: WP_013583364.1 or WP_013584437.1

4. PUTA3, EC 1.2.1.88
   L-Glutamate 5-semialdehyde + H2O + NAD+ => L-Glutamate + 2 H+ + NADH  (cytosol)
   Genes: WP_013585473.1

Subsystem: Amino Acid Metabolism